Organism: Halobacterium hubeiense. Proteins placed by automatic annotation (unreviewed entries).

Sub-pathway: D-glyceraldehyde 3-phosphate and glycerone phosphate from D-glucose
Step 2 of 4: glucose-6-phosphate isomerase (EC 5.3.1.9). Genes: pgi (HHUB_3297, A0A0U5H5I8)
  alpha-D-glucose 6-phosphate = beta-D-fructose 6-phosphate [RHEA:11816]

Sub-pathway: D-glyceraldehyde 3-phosphate from glycerone phosphate
Step 1 of 1: triose-phosphate isomerase (EC 5.3.1.1). Genes: tpiA (HHUB_2227, A0A0U5H3Q1)
  D-glyceraldehyde 3-phosphate = dihydroxyacetone phosphate [RHEA:18585]

Sub-pathway: pyruvate from D-glyceraldehyde 3-phosphate
Step 1 of 5: glyceraldehyde-3-phosphate dehydrogenase (phosphorylating) (EC 1.2.1.12); glyceraldehyde-3-phosphate dehydrogenase (NAD(P)(+)) (phosphorylating) (EC 1.2.1.59). Genes: gap (HHUB_1290, A0A0U5H3E2)
  D-glyceraldehyde 3-phosphate + phosphate + NAD(+) = (2R)-3-phospho-glyceroyl phosphate + NADH + H(+) [RHEA:10300]
  D-glyceraldehyde 3-phosphate + phosphate + NADP(+) = (2R)-3-phospho-glyceroyl phosphate + NADPH + H(+) [RHEA:10296]
Step 2 of 5: phosphoglycerate kinase (EC 2.7.2.3). Genes: pgk (HHUB_2527, A0A0U5H2A2)
  (2R)-3-phosphoglycerate + ATP = (2R)-3-phospho-glyceroyl phosphate + ADP [RHEA:14801]
Step 3 of 5: phosphoglycerate mutase (2,3-diphosphoglycerate-dependent) (EC 5.4.2.11); phosphoglycerate mutase (2,3-diphosphoglycerate-independent) (EC 5.4.2.12). Genes: gpmI (HHUB_3227, A0A0U5H2N2)
  (2R)-2-phosphoglycerate = (2R)-3-phosphoglycerate [RHEA:15901]
Step 4 of 5: phosphopyruvate hydratase (EC 4.2.1.11). Genes: eno (HHUB_2767, A0A0U5AFM2)
  (2R)-2-phosphoglycerate = phosphoenolpyruvate + H2O [RHEA:10164]
Step 5 of 5: pyruvate kinase (EC 2.7.1.40). Genes: pykA (HHUB_1468, A0A0U5GZ29)
  pyruvate + ATP = phosphoenolpyruvate + ADP + H(+) [RHEA:18157]

Pathway: glycolysis (carbohydrate degradation) in Halobacterium hubeiense.
